A KEGG organism pathway
Organism: Akkermansia massiliensis (Prokaryotes > Bacteria > Verrucomicrobiota > Akkermansia)
Derived from the reference map by orthology, which does not show that the pathway is active here.

Reaction sequence 1:
1) L-Serine => O-Acetyl-L-serine. L-Serine + Acetyl-CoA <=> O-Acetyl-L-serine + CoA (R00586, EC 2.3.1.30). Catalysed by serine O-acetyltransferase: cysE (J5W79_03210).
2) O-Acetyl-L-serine + Hydrogen sulfide => L-Cysteine. O-Acetyl-L-serine + Hydrogen sulfide <=> L-Cysteine + Acetate (R00897, EC 2.5.1.47). Catalysed by cysteine synthase: cysK (J5W79_10845).

Further reactions:
  Sulfite <=> Hydrogen sulfide. Hydrogen sulfide + 3 NADP+ + 3 H2O <=> Sulfite + 3 NADPH + 3 H+ (R00858, EC 1.8.1.2). Catalysed by sulfite reductase (NADPH) flavoprotein alpha-component: J5W79_07020; sulfite reductase (NADPH) hemoprotein beta-component: J5W79_04845.
  Thiosulfate => Tetrathionate. 2 Thiosulfate + Decylubiquinone <=> Tetrathionate + Decylubiquinol (R07177, EC 1.8.5.2). Catalysed by thiosulfate dehydrogenase (quinone): J5W79_09520.
  3'-Phosphoadenylyl sulfate => Adenylyl sulfate. 3'-Phosphoadenylyl sulfate + H2O <=> Adenylyl sulfate + Orthophosphate (R00508, EC 3.1.3.7). Catalysed by bifunctional oligoribonuclease and PAP phosphatase NrnA: J5W79_06310.
  L-Homoserine => O-Succinyl-L-homoserine. Succinyl-CoA + L-Homoserine <=> CoA + O-Succinyl-L-homoserine (R01777, EC 2.3.1.46). Catalysed by homoserine O-acetyltransferase/O-succinyltransferase: metX (J5W79_08880).

Other genes on the map:
  J5W79_02540: ABC transporter substrate-binding protein [K15553]
  J5W79_02530: ABC transporter permease [K15554]
  J5W79_02535: ABC transporter ATP-binding protein [K15555; EC 7.6.2.14]

Name of this pathway: Sulfur metabolism - Akkermansia massiliensis
KEGG pathway amak00920
Class: Metabolism > Energy metabolism

Sulfur is an essential element for life and the metabolism of organic sulfur compounds plays an important role in the global sulfur cycle. Sulfur occurs in various oxidation states ranging from +6 in sulfate to -2 in sulfide (H2S). Sulfate reduction can occur in both an energy consuming assimilatory pathway and an energy producing dissimilatory pathway. The assimilatory pathway, which is found in a wide range of organisms, produces reduced sulfur compounds for the biosynthesis of S-containing amino acids and does not lead to direct excretion of sulfide. In the dissimilatory pathway, which is restricted to obligatory anaerobic bacterial and archaeal lineages, sulfate (or sulfur) is the terminal electron acceptor of the respiratory chain producing large quantities of inorganic sulfide. Both pathways start from the activation of sulfate by reaction with ATP to form adenylyl sulfate (APS). In the assimilatory pathway APS is converted to 3'-phosphoadenylyl sulfate (PAPS) and then reduced to sulfite, and sulfite is further reduced to sulfide by the assimilatory sulfite reductase. In the dissimilatory pathway APS is directly reduced to sulfite, and sulfite is further reduced to sulfide by the dissimilatory sulfite reductase. The capacity for oxidation of sulfur is quite widespread among bacteria and archaea, comprising phototrophs and chemolithoautotrophs. The SOX (sulfur-oxidation) system is a well-known sulfur oxidation pathway and is found in both photosynthetic and non-photosynthetic sulfur-oxidizing bacteria. Green sulfur bacteria and purple sulfur bacteria carry out anoxygenic photosynthesis with reduced sulfur compounds such as sulfide and elemental sulfur, as well as thiosulfate (in some species with the SOX system), as the electron donor for photoautotrophic growth. In some chemolithoautotrophic sulfur oxidizers (such as Thiobacillus denitrificans), it has been suggested that dissimilatory sulfur reduction enzymes operate in the reverse direction, forming a sulfur oxidation pathway from sulfite to APS and then to sulfate.

Modules complete in this genome:
  Cysteine biosynthesis, serine => cysteine (M00021)
